Heme O biosynthesis in Chromohalobacter marismortui

Class: Porphyrin-containing compound metabolism. Proteins placed by automatic annotation (unreviewed entries).

Sub-pathway: heme O from protoheme
Step 1 of 1: heme o synthase (EC 2.5.1.141). Genes: cyoE (C8E00_102149, A0A4R7NTA1)
  heme b + (2E,6E)-farnesyl diphosphate + H2O = Fe(II)-heme o + diphosphate [RHEA:28070]
